GDP-L-fucose biosynthesis via de novo pathway in Legionella feeleii

Class: Nucleotide-sugar biosynthesis. Proteins placed by automatic annotation (unreviewed entries).

Sub-pathway: GDP-L-fucose from GDP-alpha-D-mannose
Step 2 of 2: GDP-L-fucose synthase (EC 1.1.1.271). Genes: fcl (Lfee_1080, A0A0W0U0D4)
  GDP-beta-L-fucose + NADP(+) = GDP-4-dehydro-alpha-D-rhamnose + NADPH + H(+) [RHEA:18885]
